Protein biosynthesis > aminoacyl-tRNA synthetase activities > phenylalanine-tRNA ligase heterodimer
Tripterygium wilfordii, MapMan bin assignment (PLAZA 5.0)

Identifier: 17.2.16
Parent bin: Protein biosynthesis > aminoacyl-tRNA synthetase activities
Child terms with annotated genes: Protein biosynthesis > aminoacyl-tRNA synthetase activities > phenylalanine-tRNA ligase heterodimer > subunit alpha (1); Protein biosynthesis > aminoacyl-tRNA synthetase activities > phenylalanine-tRNA ligase heterodimer > subunit beta (1)

Protein biosynthesis > aminoacyl-tRNA synthetase activities > phenylalanine-tRNA ligase heterodimer > subunit alpha (1):
TWI79G0010

Protein biosynthesis > aminoacyl-tRNA synthetase activities > phenylalanine-tRNA ligase heterodimer > subunit beta (1):
TWI73G0611
